A KEGG organism pathway
Organism: Kosakonia styphnolobii (Prokaryotes > Bacteria > Enterobacteria > Kosakonia)
The steps and any description are KEGG's general ones. This genome's genes are matched to them by orthology.
Only part of this genome's gene assignments is listed here.

Reaction sequence 1:
1. Acetyl-CoA <=> Acetyl phosphate. Acetyl-CoA + Orthophosphate <=> CoA + Acetyl phosphate (R00230, EC 2.3.1.8). Catalysed by phosphate acetyltransferase: pta (Q5705_04665).
2. Acetyl phosphate <=> Acetate. ATP + Acetate <=> ADP + Acetyl phosphate (R00315, EC 2.7.2.1). Catalysed by acetate kinase: ackA (Q5705_04660).

The pathway described above: Taurine and hypotaurine metabolism - Kosakonia styphnolobii
KEGG pathway ksy00430
Class: Metabolism > Metabolism of other amino acids

Modules complete in this genome:
- Phosphate acetyltransferase-acetate kinase pathway, acetyl-CoA => acetate (M00579)
